# Glycerolipid metabolism - Gaopeijia maritima
KEGG pathway gmt00561
Organism: Gaopeijia maritima (Prokaryotes > Bacteria > Gemmatimonadota > Gaopeijia)
Genes are placed on KEGG's reference pathway by orthology. The organism may not use every step.
Only part of this genome's gene assignments is listed here.
Class: Metabolism > Lipid metabolism

Reactions
  Glycerol => sn-Glycerol 3-phosphate. ATP + Glycerol <=> ADP + sn-Glycerol 3-phosphate (R00847, EC 2.7.1.30). Catalysed by glycerol kinase: glpK (V3331_02770).
  Acyl phosphate + sn-Glycerol 3-phosphate => 1-Acyl-sn-glycerol 3-phosphate. Acyl phosphate + sn-Glycerol 3-phosphate <=> 1-Acyl-sn-glycerol 3-phosphate + Orthophosphate (R12241, EC 2.3.1.275). Catalysed by acyl phosphate:glycerol-3-phosphate acyltransferase: plsY (V3331_05680).
  D-Glyceraldehyde <=> D-Glycerate. D-Glyceraldehyde + NAD+ + H2O <=> D-Glycerate + NADH + H+ (R01752, EC 1.2.1.3). Catalysed by aldehyde dehydrogenase (NAD+): V3331_06005.
  D-Glycerate => 2-Phospho-D-glycerate. D-Glycerate + ATP <=> 2-Phospho-D-glycerate + ADP (R08572, EC 2.7.1.165). Catalysed by glycerate 2-kinase: V3331_10630.
  Acyl-[acyl-carrier protein] => Acyl phosphate. Acyl-[acyl-carrier protein] + Orthophosphate <=> Acyl phosphate + Acyl-carrier protein (R12240, EC 2.3.1.274). Catalysed by phosphate acyltransferase: plsX (V3331_06695).
